Quinolate metabolism in Xiphophorus couchianus

Class: Secondary metabolite metabolism. Proteins placed by automatic annotation (unreviewed entries).

Member: aminocarboxymuconate-semialdehyde decarboxylase (EC 4.1.1.45). Genes: ENSXCOG00000014514.1 (A0A3B5M720)
  (2Z,4Z)-2-amino-3-carboxymuconate 6-semialdehyde + H(+) = 2-aminomuconate 6-semialdehyde + CO2 [RHEA:16557]
